AMP biosynthesis via de novo pathway in Haematobacter massiliensis

Class: Purine metabolism. Proteins placed by automatic annotation (unreviewed entries).

Sub-pathway: AMP from IMP
Step 1 of 2: adenylosuccinate synthase (EC 6.3.4.4). Genes: purA (CN97_06625, A0A086YCS8)
  IMP + L-aspartate + GTP = N(6)-(1,2-dicarboxyethyl)-AMP + GDP + phosphate + 2 H(+) [RHEA:15753]
Step 2 of 2: adenylosuccinate lyase (EC 4.3.2.2). Genes: CN97_02430 (A0A086XXG9)
  (2S)-2-[5-amino-1-(5-phospho-beta-D-ribosyl)imidazole-4-carboxamido]succinate = 5-amino-1-(5-phospho-beta-D-ribosyl)imidazole-4-carboxamide + fumarate [RHEA:23920]
  N(6)-(1,2-dicarboxyethyl)-AMP = fumarate + AMP [RHEA:16853]
